Organism: Acetobacter pasteurianus NBRC 3278. Proteins placed by automatic annotation (unreviewed entries).

Sub-pathway: L-homocysteine from O-succinyl-L-homoserine
Step 1 of 1. Genes: metB (NBRC3278_1708, A0A401X427)
  O-succinyl-L-homoserine + hydrogen sulfide = L-homocysteine + succinate [RHEA:27826]

Sub-pathway: L-homoserine from L-aspartate
Step 1 of 3: aspartate kinase (EC 2.7.2.4). Genes: lysC (NBRC3278_1066, A0A401X2D2)
  L-aspartate + ATP = 4-phospho-L-aspartate + ADP [RHEA:23776]
Step 2 of 3: aspartate-semialdehyde dehydrogenase (EC 1.2.1.11). Genes: asd (NBRC3278_0043, A0A401WZH2)
  L-aspartate 4-semialdehyde + phosphate + NADP(+) = 4-phospho-L-aspartate + NADPH + H(+) [RHEA:24284]

Sub-pathway: L-methionine from L-homocysteine (MetH route)
Step 1 of 1: methionine synthase (EC 2.1.1.13). Genes: metH (NBRC3278_2258, A0A401X5E6)
  (6S)-5-methyl-5,6,7,8-tetrahydrofolate + L-homocysteine = (6S)-5,6,7,8-tetrahydrofolate + L-methionine [RHEA:11172]

Sub-pathway: O-acetyl-L-homoserine from L-homoserine
Step 1 of 1: homoserine O-acetyltransferase (EC 2.3.1.31). Genes: metX (NBRC3278_0593, A0A401X0Z6)
  L-homoserine + acetyl-CoA = O-acetyl-L-homoserine + CoA [RHEA:13701]

Not placed at a step:
Other members. Genes: hom (NBRC3278_1990, A0A401X585)

Pathway: L-methionine biosynthesis via de novo pathway (amino-acid biosynthesis) in Acetobacter pasteurianus NBRC 3278.
